# Vitamin B6 metabolism - Rana temporaria (common frog)
KEGG pathway rtem00750
Organism: Rana temporaria (common frog) (Eukaryotes > Animals > Amphibians > Anura)
Genes are placed on KEGG's reference pathway by orthology. The organism may not use every step.
Class: Metabolism > Metabolism of cofactors and vitamins

Reactions
* 2-Oxo-3-hydroxy-4-phosphobutanoate <=> O-Phospho-4-hydroxy-L-threonine. O-Phospho-4-hydroxy-L-threonine + 2-Oxoglutarate <=> 2-Oxo-3-hydroxy-4-phosphobutanoate + L-Glutamate (R05085, EC 2.6.1.52). Catalysed by phosphoserine aminotransferase: PSAT1 (120942884).
* Pyridoxine phosphate => Pyridoxal phosphate. Pyridoxine phosphate + Oxygen <=> Hydrogen peroxide + Pyridoxal phosphate (R00278, EC 1.4.3.5). Catalysed by pyridoxamine 5'-phosphate oxidase: PNPO (120919242).
* Pyridoxal phosphate => Pyridoxal. Pyridoxal phosphate + H2O <=> Pyridoxal + Orthophosphate (R00173, EC 3.1.3.74). Catalysed by pyridoxal phosphate phosphatase PHOSPHO2: PHOSPHO2 (120944035).
* Pyridoxal => 4-Pyridoxate. Pyridoxal + Oxygen + H2O <=> 4-Pyridoxate + Hydrogen peroxide (R01709, EC 1.2.3.1). Catalysed by aldehyde oxidase: 120943718, 120943719, 120943720, 120943721.
* Pyridoxine <=> Pyridoxal. Pyridoxine + Oxygen <=> Pyridoxal + Hydrogen peroxide (R01711, EC 1.4.3.5). Catalysed by pyridoxamine 5'-phosphate oxidase: PNPO.
* Pyridoxine phosphate => Pyridoxine. Pyridoxine + Orthophosphate <=> Pyridoxine phosphate + H2O (R01911, EC 3.1.3.74). Catalysed by pyridoxal phosphate phosphatase PHOSPHO2: PHOSPHO2.
* Pyridoxamine phosphate => Pyridoxal phosphate. Pyridoxamine phosphate + H2O + Oxygen <=> Pyridoxal phosphate + Ammonia + Hydrogen peroxide (R00277, EC 1.4.3.5). Catalysed by pyridoxamine 5'-phosphate oxidase: PNPO.
* Pyridoxamine <=> Pyridoxal. Pyridoxamine + H2O + Oxygen <=> Pyridoxal + Ammonia + Hydrogen peroxide (R01710, EC 1.4.3.5). Catalysed by pyridoxamine 5'-phosphate oxidase: PNPO.
* Pyridoxamine phosphate => Pyridoxamine. Pyridoxamine + Orthophosphate <=> Pyridoxamine phosphate + H2O (R02494, EC 3.1.3.74). Catalysed by pyridoxal phosphate phosphatase PHOSPHO2: PHOSPHO2.
